A KEGG organism pathway
Organism: Nitrosopumilus ureiphilus (Prokaryotes > Archaea > Nitrososphaerota > Nitrosopumilus)
Projected from a reference pathway through KEGG orthologs, so not all of it need apply to this organism.

Reactions:
  Succinate + Quinone => Fumarate + Hydroquinone. Quinone + Succinate <=> Hydroquinone + Fumarate (R02164, EC 1.3.5.1). Catalysed by succinate dehydrogenase flavoprotein subunit: C5F50_01660; succinate dehydrogenase iron-sulfur subunit: C5F50_01675; succinate dehydrogenase cytochrome b subunit: C5F50_01665; succinate dehydrogenase membrane anchor subunit: C5F50_01670.
  Ubiquinone + NADH + H+ => Ubiquinol + NAD+. Ubiquinone + NADH + H+ + 4 H+ <=> Ubiquinol + NAD+ + 4 H+ (R11945, EC 7.1.1.2). Catalysed by NADH-quinone oxidoreductase subunit A: C5F50_01825; NADH-quinone oxidoreductase subunit B: C5F50_01830; NADH-quinone oxidoreductase subunit C: C5F50_01835; NADH-quinone oxidoreductase subunit D: C5F50_01840; NADH-quinone oxidoreductase subunit H: C5F50_01845; NADH-quinone oxidoreductase subunit I: C5F50_01850; NADH-quinone oxidoreductase subunit K: C5F50_01860; NADH-quinone oxidoreductase subunit L: C5F50_01870; NADH-quinone oxidoreductase subunit M: C5F50_01865; NADH-quinone oxidoreductase subunit N: C5F50_01875; NAD(P)H-quinone oxidoreductase subunit 6: C5F50_01855.

Other genes on the map:
  C5F50_00040: 6-phosphogluconate dehydrogenase [K03885; EC 1.6.5.9]
  C5F50_06695: 6-phosphogluconate dehydrogenase [K03885; EC 1.6.5.9]
  C5F50_07010: 6-phosphogluconate dehydrogenase [K03885; EC 1.6.5.9]
  C5F50_10605: 6-phosphogluconate dehydrogenase [K03885; EC 1.6.5.9]
  C5F50_09225: protoheme IX farnesyltransferase [K02257; EC 2.5.1.141]
  cyoE (C5F50_11570): protoheme IX farnesyltransferase [K02257; EC 2.5.1.141]
  C5F50_01040: cytochrome c oxidase subunit I [K02274; EC 7.1.1.9]
  C5F50_01035: hypothetical protein [K02275; EC 7.1.1.9]
  C5F50_12065: V-type ATP synthase subunit A [K02117; EC 7.1.2.2, 7.2.2.1]
  C5F50_12060: V-type ATP synthase subunit B [K02118]
  C5F50_12110: ATPase [K02119]
  C5F50_12055: V-type ATP synthase subunit D [K02120]
  C5F50_12070: V-type ATP synthase subunit E [K02121]
  C5F50_08150: ATPase [K02122]
  C5F50_11655: hypothetical protein [K02107]
  C5F50_12075: ATPase [K02123]
  C5F50_11805: ATPase [K02124]
  C5F50_12050: ATPase [K02124]
  C5F50_08985: inorganic diphosphatase [K01507; EC 3.6.1.1]

Compounds on the reference map, across all species:
H2O; ATP; NAD+; NADH; Oxygen; ADP; Orthophosphate; Diphosphate; Succinate; H+; Fumarate; Triphosphate

Name of this pathway: Oxidative phosphorylation - Nitrosopumilus ureiphilus
KEGG pathway nue00190
Class: Metabolism > Energy metabolism

Modules complete in this genome:
  Succinate dehydrogenase, prokaryotes (M00149)
  V/A-type ATPase, prokaryotes (M00159)
